Organism: Aspergillus fischeri NRRL 181. Proteins placed by automatic annotation (unreviewed entries).

Sub-pathway: N-acetyl-alpha-D-glucosamine 1-phosphate from alpha-D-glucosamine 6-phosphate (route I)
Step 1 of 2: glucosamine-phosphate N-acetyltransferase (EC 2.3.1.4). Genes: NFIA_008290 (A1D159), NFIA_048720 (A1DL64)
  D-glucosamine 6-phosphate + acetyl-CoA = N-acetyl-D-glucosamine 6-phosphate + CoA + H(+) [RHEA:10292]
Step 2 of 2: phosphoacetylglucosamine mutase (EC 5.4.2.3). Genes: NFIA_018500 (A1D406)
  N-acetyl-alpha-D-glucosamine 1-phosphate = N-acetyl-D-glucosamine 6-phosphate [RHEA:23804]

Sub-pathway: alpha-D-glucosamine 6-phosphate from D-fructose 6-phosphate
Step 1 of 1: glutamine--fructose-6-phosphate transaminase (isomerizing) (EC 2.6.1.16). Genes: NFIA_051960 (A1DM30)
  D-fructose 6-phosphate + L-glutamine = D-glucosamine 6-phosphate + L-glutamate [RHEA:13237]

Not placed at a step:
Other members. Genes: NFIA_001690 (A1DJD1)

Pathway: UDP-N-acetyl-alpha-D-glucosamine biosynthesis (nucleotide-sugar biosynthesis) in Aspergillus fischeri NRRL 181.
